# External stimuli response > symbiont > lipid biosynthesis > palmitoyl-ACP thioesterase (FatM)

Organism: Solanum lycopersicum
Source: MapMan bin assignment (MapMan store resource 539)

Genes assigned to this bin (1):
- Solyc05g008570

Identifier: 26.10.3.1
Parent bin: External stimuli response > symbiont > lipid biosynthesis
